A KEGG organism pathway
Organism: Rhinopithecus roxellana (golden snub-nosed monkey) (Eukaryotes > Animals > Mammals > Primates)
Genes are placed on KEGG's reference pathway by orthology. The organism may not use every step.

[Interactions and regulation (reference wiring, genes placed by orthology)]
  CDX2 induces expression of MUC2, CDH17, REG4 and ABCB1.
  CDX2 represses expression of SHH.
  WNT1 group (WNT1, WNT2B, WNT2, WNT3A, WNT3, WNT4, WNT5B, WNT5A, WNT6, WNT7B, WNT7A, WNT8B, WNT8A, WNT9A, WNT9B, WNT10A, WNT10B, WNT11, WNT16) activates the complex of LRP5/LRP6 + FZD1 group (FZD1, FZD7, FZD2, FZD3, FZD4, FZD5, FZD8, FZD6, FZD10, FZD9).
  FZD1 group activates DVL3/DVL2/DVL1.
  DVL3/DVL2/DVL1 binds FRAT1/FRAT2.
  DVL3/DVL2/DVL1 inhibits GSK3B.
  The complex of AXIN1/AXIN2 + APC/APC2 + GSK3B inhibits the complex of CSNK1A1L/CSNK1A1 + CTNNB1 by phosphorylation.
  CTNNB1 activates TCF7 group (TCF7, TCF7L1, TCF7L2, LEF1).
  TCF7 group induces expression of MYC and CCND1.
  Retinoate/9-cis-Retinoic acid activates the complex of RARB + RXRA/RXRB/RXRG (this link is lost in the disease state).
  TP53 has lost its interaction with CDKN1A, GADD45G/GADD45A/GADD45B, BAX, BAK1, DDB2 and POLK.
  EGF activates the complex of ERBB2 + EGFR.
  The complex of ERBB2 + EGFR activates SHC1/SHC3/SHC4 and PIK3CD group (PIK3CD, PIK3CB, PIK3CA, PIK3R3, PIK3R1, PIK3R2).
  SHC1/SHC3/SHC4 activates GRB2.
  GRB2 activates SOS1/SOS2.
  SOS1/SOS2 activates HRAS/KRAS/NRAS.
  HRAS/KRAS/NRAS activates ARAF/BRAF/RAF1.
  ARAF/BRAF/RAF1 activates MAP2K1/MAP2K2 by phosphorylation.
  MAP2K1/MAP2K2 activates MAPK1/MAPK3 by phosphorylation.
  PIK3CD group activates Phosphatidylinositol-3,4,5-trisphosphate.
  Phosphatidylinositol-3,4,5-trisphosphate activates AKT3 group (AKT3, AKT1, AKT2, 115893905 [AKT]).
  AKT3 group indirectly activates MTOR.
  AKT3 group inhibits TP53 by phosphorylation.
  TP53 inhibits BCL2.
  MTOR activates RPS6KB1/RPS6KB2.
  TERT activates DNA.
  TGFB1/TGFB2/TGFB3 activates the complex of TGFBR1 + TGFBR2.
  The complex of TGFBR1 + TGFBR2 has lost its interaction with SMAD2/SMAD3.
  SMAD2/SMAD3 binds SMAD4.
  SMAD2/SMAD3 induces expression of CDKN2B and CDKN1A (this link is lost in the disease state).
  CDKN1B inhibits the complex of CCNE1/CCNE2 + CDK2 (this link is lost in the disease state).
  The complex of CCNE1/CCNE2 + CDK2 phosphorylates RB1.
  RB1 dissociates from E2F1/E2F2/E2F3.
  CDH1 binds CTNNA3/CTNNA2/CTNNA1 and JUP.
  CDH1 binds CTNNB1 (missing interaction).
  HGF activates MET.
  MET activates GRB2 and GAB1.
  GAB1 activates PIK3CD group.
  AKT3 group inhibits GSK3B.
  FGF1 group (FGF1, FGF2, FGF5, FGF9, FGF10, FGF8, FGF7, FGF20, FGF6, FGF17, FGF18, FGF22, FGF16, FGF3, FGF4, FGF19, FGF21, FGF23) activates FGFR2.
  FGFR2 activates GRB2 and GAB1.
  TERT activates DNA.
  TP53 induces expression of CDKN1A, GADD45G/GADD45A/GADD45B, BAX, BAK1, DDB2 and POLK (this link is lost in the disease state).

[Genes]
  WNT2B (104658925): protein Wnt-2b [K00182]
  WNT2 (104682628): protein Wnt-2 [K00182]
  WNT3A (104672034): protein Wnt-3a [K00312]
  WNT3 (104682399): proto-oncogene Wnt-3 [K00312]
  WNT4 (104663222): protein Wnt-4 [K00408]
  WNT5B (104662531): protein Wnt-5b [K00444]
  WNT5A (104676516): protein Wnt-5a [K00444]
  WNT6 (104660036): protein Wnt-6 [K00445]
  WNT7B (104676099): protein Wnt-7b isoform X1 [K00572]
  WNT7A (104679020): protein Wnt-7a [K00572]
  WNT8B (104656476): protein Wnt-8b [K00714]
  WNT8A (104681717): protein Wnt-8a isoform X1 [K00714]
  PIK3CD (104663050): phosphatidylinositol 4,5-bisphosphate 3-kinase catalytic subunit delta isoform isoform X1 [K00922; EC 2.7.1.153]
  PIK3CB (104665061): phosphatidylinositol 4,5-bisphosphate 3-kinase catalytic subunit beta isoform isoform X1 [K00922; EC 2.7.1.153]
  PIK3CA (104670605): phosphatidylinositol 4,5-bisphosphate 3-kinase catalytic subunit alpha isoform [K00922; EC 2.7.1.153]
  WNT9A (104672033): protein Wnt-9a isoform X2 [K01064]
  WNT9B (104682400): protein Wnt-9b [K01064]
  WNT10A (104660037): protein Wnt-10a [K01357]
  WNT10B (104679730): protein Wnt-10b [K01357]
  WNT11 (104665095): protein Wnt-11 isoform X3 [K01384]
  WNT16 (104677318): LOW QUALITY PROTEIN: protein Wnt-16 [K01558]
  APC (104669245): adenomatous polyposis coli protein isoform X1 [K02085]
  APC2 (104671452): adenomatous polyposis coli protein 2 isoform X1 [K02085]
  CTNNB1 (104670934): catenin beta-1 [K02105]
  AXIN1 (104676962): axin-1 isoform X1 [K02157]
  BAX (104666540): apoptosis regulator BAX isoform X1 [K02159]
  BCL2 (104682248): apoptosis regulator Bcl-2 isoform X1 [K02161]
  CDK2 (104673700): cyclin-dependent kinase 2 [K02206; EC 2.7.11.22]
  FZD2 (104654721): frizzled-2 [K02235]
  FZD3 (104668245): frizzled-3 [K02329]
  DVL3 (104664635): segment polarity protein dishevelled homolog DVL-3 isoform X1 [K02353]
  DVL2 (104673334): segment polarity protein dishevelled homolog DVL-2 isoform X1 [K02353]
  DVL1 (104679742): segment polarity protein dishevelled homolog DVL-1 isoform X1 [K02353]
  FZD4 (104656419): frizzled-4 isoform X2 [K02354]
  FZD5 (104680216): frizzled-5 [K02375]
  FZD8 (104682682): frizzled-8 [K02375]
  FZD6 (104655138): frizzled-6 isoform X1 [K02376]
  FZD1 (104655247): frizzled-1 [K02432]
  FZD7 (104680806): frizzled-7 [K02432]
  TCF7 (104659811): transcription factor 7 isoform X9 [K02620]
  PIK3R3 (104662124): phosphatidylinositol 3-kinase regulatory subunit gamma [K02649]
  PIK3R1 (104675620): phosphatidylinositol 3-kinase regulatory subunit alpha isoform X1 [K02649]
  PIK3R2 (104680672): phosphatidylinositol 3-kinase regulatory subunit beta [K02649]
  HRAS (104654600): GTPase HRas isoform X1 [K02833]
  FZD10 (104655547): frizzled-10 [K02842]
  FZD9 (104681229): frizzled-9 [K02842]
  LRP5 (104664820): low-density lipoprotein receptor-related protein 5 isoform X1 [K03068]
  LRP6 (104668335): low-density lipoprotein receptor-related protein 6 isoform X1 [K03068]
  FRAT1 (104682839): proto-oncogene FRAT1 [K03069]
  GSK3B (104680990): glycogen synthase kinase-3 beta isoform X1 [K03083; EC 2.7.11.26]
  FRAT2 (104682818): LOW QUALITY PROTEIN: GSK-3-binding protein FRAT2 [K03096]
  SOS1 (104663024): son of sevenless homolog 1 isoform X1 [K03099]
  SOS2 (104682751): son of sevenless homolog 2 isoform X1 [K03099]
  WNT1 (104679729): proto-oncogene Wnt-1 [K03209]
  POLK (104653753): DNA polymerase kappa isoform X1 [K03511; EC 2.7.7.7]
  EGF (104682421): pro-epidermal growth factor isoform X1 [K04357]
  FGF5 (104654819): fibroblast growth factor 5 isoform X1 [K04358]
  FGF9 (104656314): fibroblast growth factor 9 [K04358]
  FGF10 (104656317): fibroblast growth factor 10 [K04358]
  FGF8 (104656501): fibroblast growth factor 8 isoform X1 [K04358]
  FGF7 (104656917): fibroblast growth factor 7 [K04358]
  FGF20 (104658202): fibroblast growth factor 20 [K04358]
  FGF6 (104658983): fibroblast growth factor 6 [K04358]
  FGF17 (104663951): fibroblast growth factor 17 isoform X1 [K04358]
  FGF18 (104670122): fibroblast growth factor 18 [K04358]
  FGF22 (104671441): fibroblast growth factor 22 isoform X2 [K04358]
  FGF16 (104674686): fibroblast growth factor 16 [K04358]
  FGF3 (104677136): fibroblast growth factor 3 [K04358]
  FGF4 (104677137): fibroblast growth factor 4 [K04358]
  EGFR (104675886): LOW QUALITY PROTEIN: epidermal growth factor receptor [K04361; EC 2.7.10.1]
  GRB2 (104681311): growth factor receptor-bound protein 2 [K04364]
  BRAF (104659700): serine/threonine-protein kinase B-raf isoform X2 [K04365; EC 2.7.11.1]
  RAF1 (104673299): RAF proto-oncogene serine/threonine-protein kinase isoform X2 [K04366; EC 2.7.11.1]
  MAP2K1 (104662575): dual specificity mitogen-activated protein kinase kinase 1 [K04368; EC 2.7.12.2]
  MAP2K2 (104665487): dual specificity mitogen-activated protein kinase kinase 2 [K04369; EC 2.7.12.2]
  MAPK1 (104676897): mitogen-activated protein kinase 1 [K04371; EC 2.7.11.24]
  MAPK3 (104681150): LOW QUALITY PROTEIN: mitogen-activated protein kinase 3 [K04371; EC 2.7.11.24]
  MYC (104674798): myc proto-oncogene protein [K04377]
  AXIN2 (104675432): LOW QUALITY PROTEIN: axin-2 [K04385]
  TGFBR2 (104655082): TGF-beta receptor type-2 isoform X1 [K04388; EC 2.7.11.30]
  GADD45G (104656307): growth arrest and DNA damage-inducible protein GADD45 gamma [K04402]
  GADD45A (104657306): growth arrest and DNA damage-inducible protein GADD45 alpha [K04402]
  GADD45B (104671382): growth arrest and DNA damage-inducible protein GADD45 beta [K04402]
  TP53 (104661662): cellular tumor antigen p53 [K04451]
  AKT3 (104654186): RAC-gamma serine/threonine-protein kinase isoform X1 [K04456; EC 2.7.11.1]
  AKT1 (104673041): RAC-alpha serine/threonine-protein kinase [K04456; EC 2.7.11.1]
  AKT2 (104676121): RAC-beta serine/threonine-protein kinase isoform X1 [K04456; EC 2.7.11.1]
  115893905: RAC-gamma serine/threonine-protein kinase isoform X1 [K04456; EC 2.7.11.1]
  TCF7L1 (104659731): transcription factor 7-like 1 isoform X2 [K04490]
  TCF7L2 (104664436): transcription factor 7-like 2 isoform X1 [K04491]
  LEF1 (104670045): lymphoid enhancer-binding factor 1 isoform X1 [K04492]
  SMAD2 (104657832): mothers against decapentaplegic homolog 2 [K04500]
  SMAD4 (104672916): mothers against decapentaplegic homolog 4 [K04501]
  CCND1 (104677168): G1/S-specific cyclin-D1 [K04503]
  TGFBR1 (104657765): TGF-beta receptor type-1 isoform X1 [K04674; EC 2.7.11.30]
  CDKN2B (104654271): cyclin-dependent kinase 4 inhibitor B [K04685]
  RPS6KB1 (104662932): ribosomal protein S6 kinase beta-1 isoform X1 [K04688; EC 2.7.11.1]
  RPS6KB2 (104664740): ribosomal protein S6 kinase beta-2 isoform X1 [K04688; EC 2.7.11.1]
  ERBB2 (104674848): receptor tyrosine-protein kinase erbB-2 [K05083; EC 2.7.10.1]
  FGFR2 (104675847): fibroblast growth factor receptor 2 isoform X3 [K05093; EC 2.7.10.1]
  MET (104682633): hepatocyte growth factor receptor [K05099; EC 2.7.10.1]
  HGF (104681576): hepatocyte growth factor isoform X1 [K05460]
  ABCB1 (104668036): ATP-dependent translocase ABCB1 [K05658; EC 7.6.2.2]
  CDH1 (104655589): LOW QUALITY PROTEIN: cadherin-1 [K05689]
  CTNNA3 (104659618): catenin alpha-3 [K05691]
  CTNNA2 (104665148): catenin alpha-2 isoform X1 [K05691]
  CTNNA1 (104681732): catenin alpha-1 [K05691]
  SHC1 (104663483): SHC-transforming protein 1 isoform X1 [K06279]
  RB1 (104662760): retinoblastoma-associated protein [K06618]
  E2F3 (104654803): transcription factor E2F3 isoform X1 [K06620]
  CDKN1B (104668343): cyclin-dependent kinase inhibitor 1B isoform X1 [K06624]
  CDKN1A (104682880): cyclin-dependent kinase inhibitor 1 [K06625]
  CCNE1 (104656155): G1/S-specific cyclin-E1 isoform X1 [K06626]
  CCNE2 (104660331): G1/S-specific cyclin-E2 isoform X2 [K06626]
  CDH17 (104658545): LOW QUALITY PROTEIN: cadherin-17 [K06811]
  MTOR (104654362): serine/threonine-protein kinase mTOR isoform X1 [K07203; EC 2.7.11.1]
  KRAS (104670041): GTPase KRas isoform X1 [K07827]
  NRAS (104669078): GTPase NRas [K07828]
  RXRA (104669710): retinoic acid receptor RXR-alpha isoform X3 [K08524]
  RXRB (104657982): retinoic acid receptor RXR-beta isoform X3 [K08525]
  RXRG (104670175): retinoic acid receptor RXR-gamma isoform X1 [K08526]
  RARB (104658073): retinoic acid receptor beta isoform X2 [K08528]
  MLH1 (104672762): LOW QUALITY PROTEIN: DNA mismatch repair protein Mlh1 [K08734]
  ARAF (104664593): serine/threonine-protein kinase A-Raf [K08845; EC 2.7.11.1]
  CSNK1A1L (104677933): casein kinase I [K08957; EC 2.7.11.1]
  CSNK1A1 (104680771): casein kinase I isoform X1 [K08957; EC 2.7.11.1]
  E2F2 (104656129): LOW QUALITY PROTEIN: transcription factor E2F2 [K09389]
  GAB1 (104657016): GRB2-associated-binding protein 1 isoform X1 [K09593]
  JUP (104680524): junction plakoglobin [K10056]
  DDB2 (104668405): DNA damage-binding protein 2 [K10140]
  MUC2 (104655778): LOW QUALITY PROTEIN: mucin-2 [K10955]
  TERT (104668701): telomerase reverse transcriptase [K11126; EC 2.7.7.49]
  SHH (104666156): LOW QUALITY PROTEIN: sonic hedgehog protein [K11988]
  TGFB1 (104676086): transforming growth factor beta-1 proprotein isoform X2 [K13375]
  TGFB2 (104662252): transforming growth factor beta-2 proprotein isoform X1 [K13376]
  TGFB3 (104677599): transforming growth factor beta-3 proprotein isoform X1 [K13377]
  BAK1 (104658958): bcl-2 homologous antagonist/killer [K14021]
  SHC3 (104668515): SHC-transforming protein 3 isoform X1 [K17448]
  SHC4 (104657941): SHC-transforming protein 4 [K17449]
  E2F1 (104660298): transcription factor E2F1 [K17454]
  FGF1 (104681837): fibroblast growth factor 1 isoform X1 [K18496]
  FGF2 (104661758): fibroblast growth factor 2 [K18497]
  CDX2 (104661700): homeobox protein CDX-2 isoform X1 [K22234]
  REG4 (104660339): regenerating islet-derived protein 4 [K22244]
  FGF23 (104658982): fibroblast growth factor 23 [K22428]
  FGF21 (104666549): fibroblast growth factor 21 [K22429]
  FGF19 (104677138): fibroblast growth factor 19 [K22603]
  SMAD3 (104662580): mothers against decapentaplegic homolog 3 isoform X2 [K23605]

Name of this pathway: Gastric cancer - Rhinopithecus roxellana (golden snub-nosed monkey)
KEGG pathway rro05226
Class: Human Diseases > Cancer: specific types
